Biosynthesis of siderophore group nonribosomal peptides - Ethanoligenens harbinense
KEGG pathway eha01053
Organism: Ethanoligenens harbinense (Prokaryotes > Bacteria > Clostridia > Ethanoligenens)
Derived from the reference map by orthology, which does not show that the pathway is active here.
Class: Metabolism > Metabolism of terpenoids and polyketides

Reactions
* Isochorismate => Salicylate. Isochorismate <=> Salicylate + Pyruvate (R06602, EC 4.2.99.21). Catalysed by salicylate synthetase: Ethha_0620.

Compounds on the reference map, across all species
Citrate; 2,3-Dihydroxybenzoate; 3,4-Dihydroxybenzoate; Chorismate; Spermidine; Salicylate; Isochorismate; 3-Dehydroshikimate; (2S,3S)-2,3-Dihydro-2,3-dihydroxybenzoate; Enterochelin; Vibriobactin; Pyochelin; Yersiniabactin; Mycobactin S; Corynebactin; Myxochelin A; Myxochelin B; 3,4-Dihydroxybenzoyl-[aryl-carrier protein]; (3,4-Dihydroxybenzoyl)adenylate; N-Citryl-spermidine; N1-(3,4-Dihydroxybenzoyl)-N8-citryl spermidine; N8,N'8-Citryl-bis(spermidine); N1-(3,4-Dihydroxybenzoyl)-N8,N'8-citryl-bis(spermidine); Petrobactin

Related pathways
* Phenylalanine, tyrosine and tryptophan biosynthesis
